A KEGG organism pathway
Organism: Planctopirus limnophila (Prokaryotes > Bacteria > Planctomycetota > Planctopirus)
Derived from the reference map by orthology, which does not show that the pathway is active here.

[Reactions]
- 1D-myo-Inositol 1,3,4-trisphosphate => D-myo-Inositol 3,4-bisphosphate. 1D-myo-Inositol 1,3,4-trisphosphate + H2O <=> D-myo-Inositol 3,4-bisphosphate + Orthophosphate (R03427, EC 3.1.3.57). Catalysed by 3'(2'), 5'-bisphosphate nucleotidase / inositol polyphosphate 1-phosphatase: Plim_3418.
- 1D-myo-Inositol 3-phosphate => myo-Inositol. 1D-myo-Inositol 3-phosphate + H2O <=> myo-Inositol + Orthophosphate (R01187, EC 3.1.3.25). Catalysed by myo-inositol-1(or 4)-monophosphatase: Plim_1820.
- Inositol 1-phosphate => myo-Inositol. Inositol 1-phosphate + H2O <=> myo-Inositol + Orthophosphate (R01185, EC 3.1.3.25). Catalysed by myo-inositol-1(or 4)-monophosphatase: Plim_1820.
- Glycerone phosphate => D-Glyceraldehyde 3-phosphate. D-Glyceraldehyde 3-phosphate <=> Glycerone phosphate (R01015, EC 5.3.1.1). Catalysed by triosephosphate isomerase (TIM): Plim_2049.
- 1D-myo-Inositol 1,4-bisphosphate => myo-Inositol 4-phosphate. 1D-myo-Inositol 1,4-bisphosphate + H2O <=> myo-Inositol 4-phosphate + Orthophosphate (R03393, EC 3.1.3.57). Catalysed by 3'(2'), 5'-bisphosphate nucleotidase / inositol polyphosphate 1-phosphatase: Plim_3418.
- myo-Inositol 4-phosphate => myo-Inositol. myo-Inositol 4-phosphate + H2O <=> myo-Inositol + Orthophosphate (R01186, EC 3.1.3.25). Catalysed by myo-inositol-1(or 4)-monophosphatase: Plim_1820.
- D-Glucose 6-phosphate <=> 1D-myo-Inositol 3-phosphate (R07324, EC 5.5.1.4). Catalysed by myo-inositol-1-phosphate synthase: Plim_1797.

This pathway is Inositol phosphate metabolism - Planctopirus limnophila.
KEGG pathway plm00562
Class: Metabolism > Carbohydrate metabolism
